Organism: Triticum turgidum
Source: MapMan bin assignment (PLAZA 5.0)

Genes assigned to this bin (2):
- TRITD3Av1G205540
- TRITD3Bv1G186220

MapMan bin: Protein biosynthesis > organelle machinery > plastidial ribosome > large ribosomal subunit proteome > component psRPL34
Identifier: 17.7.2.1.29
Parent bin: Protein biosynthesis > organelle machinery > plastidial ribosome > large ribosomal subunit proteome
